# Viral life cycle - HIV-1 - Mycolicibacterium madagascariense
KEGG pathway mmag03250
Organism: Mycolicibacterium madagascariense (Prokaryotes > Bacteria > Actinomycetota > Mycolicibacterium)
Genes are placed on KEGG's reference pathway by orthology. The organism may not use every step.
Class: Genetic Information Processing > Information processing in viruses

## Genes
  ppiA (MMAD_54230): peptidyl-prolyl cis-trans isomerase [K03767; EC 5.2.1.8]
